A KEGG organism pathway
Organism: Halothece sp. PCC 7418 (Prokaryotes > Bacteria > Cyanobacteriota > Halothece)
Derived from the reference map by orthology, which does not show that the pathway is active here.

## Reaction sequence 1 (genes listed for only part of it)
Step 1: Pyruvate => (R)-2-Methylmalate. Reaction R07399. No gene is listed for this step.
Step 2: (R)-2-Methylmalate <=> 2-Methylmaleate. (R)-2-Methylmalate <=> 2-Methylmaleate + H2O (R03896, EC 4.2.1.35). Catalysed by 3-isopropylmalate/(R)-2-methylmalate dehydratase large subunit: PCC7418_3114; 3-isopropylmalate/(R)-2-methylmalate dehydratase small subunit: PCC7418_3113.
Step 3: 2-Methylmaleate <=> D-erythro-3-Methylmalate. 2-Methylmaleate + H2O <=> D-erythro-3-Methylmalate (R03898, EC 4.2.1.35). Catalysed by 3-isopropylmalate/(R)-2-methylmalate dehydratase large subunit: PCC7418_3114; 3-isopropylmalate/(R)-2-methylmalate dehydratase small subunit: PCC7418_3113.
Step 4: D-erythro-3-Methylmalate <=> 2-Oxobutanoate. 2-Oxobutanoate + CO2 + NADH + H+ <=> D-erythro-3-Methylmalate + NAD+ (R00994, EC 1.1.1.85). Catalysed by 3-isopropylmalate dehydrogenase: PCC7418_0357.

## Further reactions
- Pyruvate => (S)-2-Acetolactate. (S)-2-Acetolactate + CO2 <=> 2 Pyruvate (R00226, EC 2.2.1.6). Catalysed by acetolactate synthase I/II/III large subunit: PCC7418_3486, PCC7418_2706; acetolactate synthase I/III small subunit: PCC7418_3762.

This pathway is C5-Branched dibasic acid metabolism - Halothece sp. PCC 7418.
KEGG pathway hao00660
Class: Metabolism > Carbohydrate metabolism
